UDP-N-acetyl-alpha-D-glucosamine biosynthesis in Streptomyces adustus

Class: Nucleotide-sugar biosynthesis. Proteins placed by automatic annotation (unreviewed entries).

Sub-pathway: UDP-N-acetyl-alpha-D-glucosamine from N-acetyl-alpha-D-glucosamine 1-phosphate
Step 1 of 1: UDP-N-acetylglucosamine diphosphorylase (EC 2.7.7.23); glucosamine-1-phosphate N-acetyltransferase (EC 2.3.1.157). Genes: glmU (FNH09_29480, A0A5N8VJL2)
  N-acetyl-alpha-D-glucosamine 1-phosphate + UTP + H(+) = UDP-N-acetyl-alpha-D-glucosamine + diphosphate [RHEA:13509]
  alpha-D-glucosamine 1-phosphate + acetyl-CoA = N-acetyl-alpha-D-glucosamine 1-phosphate + CoA + H(+) [RHEA:13725]
